Organism: Pectobacterium fontis. Proteins placed by automatic annotation (unreviewed entries).

Sub-pathway: prephenate from chorismate
Step 1 of 1: chorismate mutase (EC 5.4.99.5); prephenate dehydrogenase (EC 1.3.1.12). Genes: tyrA (OI69_12380, A0A7V8IID4)
  chorismate = prephenate [RHEA:13897]
  prephenate + NAD(+) = 3-(4-hydroxyphenyl)pyruvate + CO2 + NADH [RHEA:13869]
Step 1 of 1: chorismate mutase (EC 5.4.99.5); prephenate dehydratase (EC 4.2.1.51). Genes: pheA (OI69_12385, A0A7V8IID2)
  chorismate = prephenate [RHEA:13897]
  prephenate + H(+) = 3-phenylpyruvate + CO2 + H2O [RHEA:21648]

Not placed at a step:
Other members. Genes: OI69_03210 (A0A7V8L7G7)

Pathway: prephenate biosynthesis (metabolic intermediate biosynthesis) in Pectobacterium fontis.
